CTP biosynthesis via de novo pathway in Myiagra hebetior

Class: Pyrimidine metabolism. Proteins placed by automatic annotation (unreviewed entries).

Sub-pathway: CTP from UDP
Step 2 of 2: CTP synthase (glutamine hydrolyzing) (EC 6.3.4.2). Genes: Ctps1 (MYIHEB_R01277, A0A7K9IDP1), Ctps2 (MYIHEB_R07974, A0A7K9J7Q4)
  UTP + L-glutamine + ATP + H2O = CTP + L-glutamate + ADP + phosphate + 2 H(+) [RHEA:26426]
